# Dopamine Action Pathway (SMP0125137)

Organism: Homo sapiens
Category: Metabolite Pathway / Drug Action

## Description
Dopamine is a neurotransmitter that can be taken as a tablet for hemodynamic imbalances caused by many heart problems and diseases. Dopamine is a precursor to norepinephrine in the sympathetic nervous system. Dopamine enters the sympathetic neuron through a sodium-dependent dopamine transporter.. In the neuron, it is catalyzed by Dopamine beta-hydroxylase to synthesize norepinephrine. Norepinephrine is stored in synaptic storage sites where norepinephrine was already being stored. When the neuron is depolarized, this accumulation of norepinephrine is released into the synapse. In the synapse, dopamine prevents the re-uptake of norepinephrine by inhibiting Sodium-dependent noradrenaline transporter. The norepinephrine activates Beta-1 adrenergic receptor which is coupled to the G-protein signalling cascade. Activation of the receptor activates the cascade which leads to activated protein kinase through activation of adenylate cyclase. Protein kinase activates calcium channels in the membrane, causing the channels to open and allow Ca2+ into the cell. This causes a high concentration of Ca2+ to be present in the cardiomyocyte which activates activates the ryanodine receptor on the sarcoplasmic reticulum. This transports more Ca2+ into the cytosol. The high concentration of Ca2+ binds to troponin to cause cardiac muscle contractions and therefore, an increased heart rate. This helps conditions like Arrhythmia, myocardial infarctions, open-heart surgery, and trauma-induced hypotension. Dopamine has also been found to increase the amount of circulating epinephrine which can activate the release of norepinephrine in the heart, further increasing heart contractions. Dopamine cannot cross the blood-brain barrier so it is incapable of activating any dopamine receptors in the brain. It can only access the receptors present outside the brain which is why the drug mainly works through norepinephrine in noradrenergic neurons outside the brain, and especially in the heart. Low doses of dopamine cause vasodilation while can help with renal failure and related conditions.

## Reactions among these elements
1. Dopamine + Ascorbic acid + Oxygen => Norepinephrine + Dehydroascorbic acid + Water; catalyst: Dopamine beta-hydroxylase (DBH)

## Proteins
Sodium-dependent noradrenaline transporter (SLC6A2, P23975); Tropomyosin alpha-1 chain (TPM1, P09493); Tropomyosin beta chain (TPM2, P07951); Beta-1 adrenergic receptor (ADRB1, P08588); Ryanodine receptor 2 (RYR2, Q92736); cAMP-dependent protein kinase type I-alpha regulatory subunit (PRKAR1A, P10644); Synaptic vesicular amine transporter (SLC18A2, Q05940); Sodium-dependent dopamine transporter (SLC6A3, Q01959); Voltage-dependent P/Q-type calcium channel subunit alpha-1A (CACNA1A, O00555); Voltage-dependent N-type calcium channel subunit alpha-1B (CACNA1B, Q00975); Sodium/calcium exchanger 1 (SLC8A1, P32418); Dopamine beta-hydroxylase (DBH, P09172); Sarcoplasmic/endoplasmic reticulum calcium ATPase 2 (ATP2A2, P16615); cAMP-dependent protein kinase catalytic subunit alpha (PRKACA, P17612)

## Compounds and other labels in the diagram
Activation; Adenosine diphosphate; Adenosine triphosphate; Ascorbic acid; Calcium; Copper; Dehydroascorbic acid; Dopamine; Inhibition; Norepinephrine; Oxygen; Phosphate; Pyrroloquinoline quinone; Sodium; Troponin; Water

## References
PMID 29126136, PMID 10490716, PMID 15164053, PMID 3443096, PMID 8095030, PMID 8245983, PMID 7905859